Organism: Kozakia baliensis. Proteins placed by automatic annotation (unreviewed entries).

Sub-pathway: iminoaspartate from L-aspartate (oxidase route)
Step 1 of 1: L-aspartate oxidase (EC 1.4.3.16). Genes: A0U89_09515 (A0A1D8UUL3)
  L-aspartate + O2 = iminosuccinate + H2O2 [RHEA:25876]

Sub-pathway: quinolinate from iminoaspartate
Step 1 of 1: quinolinate synthase (EC 2.5.1.72). Genes: nadA (A0U89_09520, A0A1D8UUM9)
  iminosuccinate + dihydroxyacetone phosphate = quinolinate + phosphate + 2 H2O + H(+) [RHEA:25888]

Sub-pathway: nicotinate D-ribonucleotide from quinolinate
Step 1 of 1: nicotinate-nucleotide diphosphorylase (carboxylating) (EC 2.4.2.19). Genes: A0U89_09510 (A0A1D8UUM4)
  nicotinate beta-D-ribonucleotide + CO2 + diphosphate = quinolinate + 5-phospho-alpha-D-ribose 1-diphosphate + 2 H(+) [RHEA:12733]

Sub-pathway: deamido-NAD(+) from nicotinate D-ribonucleotide
Step 1 of 1: nicotinate-nucleotide adenylyltransferase (EC 2.7.7.18). Genes: nadD (A0U89_12335, A0A1D8UXC0)
  nicotinate beta-D-ribonucleotide + ATP + H(+) = deamido-NAD(+) + diphosphate [RHEA:22860]

Sub-pathway: NAD(+) from deamido-NAD(+) (L-Gln route)
Step 1 of 1: NAD(+) synthase (glutamine-hydrolyzing) (EC 6.3.5.1). Genes: nadE (A0U89_12445, A0A1D8UXC2)
  deamido-NAD(+) + L-glutamine + ATP + H2O = L-glutamate + AMP + diphosphate + NAD(+) + H(+) [RHEA:24384]

Pathway: NAD(+) biosynthesis (cofactor biosynthesis) in Kozakia baliensis.
